Protein biosynthesis > organelle machinery > mitochondrial ribosome > large ribosomal subunit proteome > component mtRPL7/L12
Oryza sativa ssp. japonica, MapMan bin assignment (PLAZA 5.0)

Identifier: 17.7.1.1.8
Parent bin: Protein biosynthesis > organelle machinery > mitochondrial ribosome > large ribosomal subunit proteome

Genes assigned to this bin (4):
LOC4328635, LOC4334016, LOC4339552, LOC4343966
